Pentose phosphate pathway in Bacteroidales bacterium CF
Subsystem of KBase model GCF_000473305.1, a genome-scale metabolic model of Bacteroidales bacterium CF. It holds 12 reactions and 12 genes.
The model file names no subsystems; reactions are grouped by the subsystem or pathway that their identifiers have in BiGG, VMH, KEGG or MetaCyc, so a group may be only a fragment of its pathway.

1. ATP:D-ribose 5-phosphotransferase (rxn00772_c0), EC 2.7.1.15
   ATP + D-Ribose <=> ADP + H+ + ribose-5-phosphate  (cytosol)
   Genes: BRDCF_RS00985

2. D-ribose-5-phosphate aldose-ketose-isomerase (rxn00777_c0), EC 5.3.1.6
   ribose-5-phosphate <=> D-Ribulose5-phosphate  (cytosol)
   Genes: BRDCF_RS02480

3. D-Ribulose-5-phosphate 3-epimerase (rxn01116_c0), EC 5.1.3.1
   D-Ribulose5-phosphate <=> D-Xylulose5-phosphate  (cytosol)
   Genes: BRDCF_RS06925

4. Sedoheptulose-7-phosphate:D-glyceraldehyde-3-phosphate glycolaldehyde transferase (rxn01200_c0), EC 2.2.1.1
   Glyceraldehyde3-phosphate + Sedoheptulose7-phosphate <=> ribose-5-phosphate + D-Xylulose5-phosphate  (cytosol)
   Genes: BRDCF_RS00375 or BRDCF_RS00380

5. ATP:D-ribose-5-phosphate diphosphotransferase (rxn00770_c0), EC 2.7.6.1
   ATP + ribose-5-phosphate <=> AMP + H+ + PRPP  (cytosol)
   Genes: BRDCF_RS02875

6. 2-deoxy-D-ribose-5-phosphate acetaldehyde-lyase (D-glyceraldehyde-3-phosphate-forming) (rxn00784_c0), EC 4.1.2.4
   deoxyribose-5-phosphate <=> Acetaldehyde + Glyceraldehyde3-phosphate  (cytosol)
   Genes: BRDCF_RS06670

7. sedoheptulose-7-phosphate:D-glyceraldehyde-3-phosphate glyceronetransferase (rxn01333_c0), EC 2.2.1.2
   Glyceraldehyde3-phosphate + Sedoheptulose7-phosphate <=> D-fructose-6-phosphate + D-Erythrose4-phosphate  (cytosol)
   Genes: BRDCF_RS07535

8. Deoxyribokinase (rxn01987_c0), EC 2.7.1.15
   ADP + H+ + deoxyribose-5-phosphate <=> ATP + Thyminose  (cytosol)
   Genes: BRDCF_RS00985

9. beta-D-Glucose-6-phosphate:NADP+ 1-oxoreductase (rxn01975_c0), EC 1.1.1.49
   NADP + beta-D-Glucose 6-phosphate <=> NADPH + H+ + 6-phospho-D-glucono-1-5-lactone  (cytosol)
   Genes: BRDCF_RS04605

10. 6-Phospho-D-glucono-1,5-lactone lactonohydrolase (rxn01476_c0), EC 3.1.1.31
   H2O + 6-phospho-D-glucono-1-5-lactone => H+ + 6-Phospho-D-gluconate  (cytosol)
   Genes: BRDCF_RS04610

11. 6-Phospho-D-gluconate:NADP+ 2-oxidoreductase (decarboxylating) (rxn01115_c0), EC 1.1.1.351, 1.1.1.44
   NADP + 6-Phospho-D-gluconate => NADPH + CO2 + D-Ribulose5-phosphate  (cytosol)
   Genes: BRDCF_RS04600

12. D-Glucono-1,5-lactone lactonohydrolase (rxn01107_c0), EC 3.1.1.17
   H2O + Gluconolactone => H+ + GLCN  (cytosol)
   Genes: BRDCF_RS08010